A KEGG organism pathway
Organism: Vitreoscilla stercoraria (Prokaryotes > Bacteria > Betaproteobacteria > Vitreoscilla)
Genes are placed on KEGG's reference pathway by orthology. The organism may not use every step.

[Reactions]
UDP-alpha-D-galactose <=> UDP-glucose. UDP-glucose <=> UDP-alpha-D-galactose (R00291, EC 5.1.3.2). Catalysed by UDP-glucose 4-epimerase: galE (LVJ81_10640).
D-Glucose 1-phosphate <=> UDP-glucose. UTP + D-Glucose 1-phosphate <=> Diphosphate + UDP-glucose (R00289, EC 2.7.7.9). Catalysed by UTP--glucose-1-phosphate uridylyltransferase: galU (LVJ81_00485).
D-Glucose 1-phosphate <=> alpha-D-Glucose 6-phosphate (R00959, EC 5.4.2.2). Catalysed by phosphomannomutase / phosphoglucomutase: LVJ81_08905.

The pathway described above: Galactose metabolism - Vitreoscilla stercoraria
KEGG pathway vst00052
Class: Metabolism > Carbohydrate metabolism
